Fatty acid biosynthesis in Flavobacterium bizetiae

Class: Lipid metabolism. Proteins placed by automatic annotation (unreviewed entries).

Member: enoyl-[acyl-carrier-protein] reductase (NADH) (EC 1.3.1.9); trans-2-enoyl-CoA reductase (NAD(+)) (EC 1.3.1.44). Genes: fabV (FLA105534_00484, A0A6J4G9V7)
  a 2,3-saturated acyl-[ACP] + NAD(+) = a (2E)-enoyl-[ACP] + NADH + H(+) [RHEA:10240]
  a 2,3-saturated acyl-CoA + NAD(+) = a (2E)-enoyl-CoA + NADH + H(+) [RHEA:18177]
Member: beta-ketoacyl-[acyl-carrier-protein] synthase III (EC 2.3.1.180). Genes: fabH_1 (FLA105534_00553, A0A6J4GAD7), fabH_2 (FLA105534_02403, A0A6J4GLA7), fabH_3 (FLA105534_03984, A0A6J4GV53)
  malonyl-[ACP] + acetyl-CoA + H(+) = 3-oxobutanoyl-[ACP] + CO2 + CoA [RHEA:12080]
Member: 3-oxoacyl-[acyl-carrier-protein] reductase (EC 1.1.1.100). Genes: fabG_9 (FLA105534_04584, A0A6J4H0V8)
  a (3R)-hydroxyacyl-[ACP] + NADP(+) = a 3-oxoacyl-[ACP] + NADPH + H(+) [RHEA:17397]
Member: beta-ketoacyl-[acyl-carrier-protein] synthase I (EC 2.3.1.41); beta-ketoacyl-[acyl-carrier-protein] synthase II (EC 2.3.1.179). Genes: fabF_1 (FLA105534_00094, A0A6J4G6B1)
  a fatty acyl-[ACP] + malonyl-[ACP] + H(+) = a 3-oxoacyl-[ACP] + holo-[ACP] + CO2 [RHEA:22836]
  (9Z)-hexadecenoyl-[ACP] + malonyl-[ACP] + H(+) = 3-oxo-(11Z)-octadecenoyl-[ACP] + holo-[ACP] + CO2 [RHEA:55040]
Other members. Genes: acpP_1 (FLA105534_00095, A0A6J4G7I0), accB (FLA105534_02402, A0A6J4GIR5), acpP_3 (FLA105534_02813, A0A6J4GL23)
